Methionine biosynthesis in Fluviicola taffensis DSM 16823

Genome GCF_000194605.1 (Bacteroidota); 6 of 10 orthologous groups present.

- ThrA, Homoserine dehydrogenase (COG0460; EC 1.1.1.3): FLUTA_RS20080 (WP_013688744.1, 415 aa)
  (1) L-homoserine + NAD(+) = L-aspartate 4-semialdehyde + NADH + H(+). (2) L-homoserine + NADP(+) = L-aspartate 4-semialdehyde + NADPH + H(+)
- MetC, Cystathionine gamma-synthase (COG0626; EC 2.5.1.48): FLUTA_RS06095 (WP_013685981.1, 389 aa), FLUTA_RS20070 (WP_013688742.1, 388 aa)
  O-succinyl-L-homoserine + L-cysteine = L,L-cystathionine + succinate + H(+)
- MET2, Homoserine O-acetyltransferase (COG2021; EC 2.3.1.31): FLUTA_RS20085 (WP_013688745.1, 348 aa)
  L-homoserine + acetyl-CoA = O-acetyl-L-homoserine + CoA
- MetH1, Methionine synthase I (cobalamin-dependent), methyltransferase domain (COG0646; EC 2.1.1.13): FLUTA_RS05325 (WP_013685837.1, 335 aa)
  (6S)-5-methyl-5,6,7,8-tetrahydrofolate + L-homocysteine = (6S)-5,6,7,8-tetrahydrofolate + L-methionine
- MetH2, Methionine synthase I, cobalamin-binding domain (COG1410; EC 2.1.1.13): FLUTA_RS05330 (WP_013685838.1, 888 aa)
  (6S)-5-methyl-5,6,7,8-tetrahydrofolate + L-homocysteine = (6S)-5,6,7,8-tetrahydrofolate + L-methionine
- MetK, S-adenosylmethionine synthetase (COG0192; EC 2.5.1.6): FLUTA_RS04300 (WP_013685630.1, 426 aa)
  L-methionine + ATP + H2O = S-adenosyl-L-methionine + phosphate + diphosphate
Not found in this genome: MetA (COG1897), MET17 (COG2873), MetE (COG0620), MetK2 (COG1812)
